Spliceosome - Setaria italica (foxtail millet)
KEGG pathway sita03040
Organism: Setaria italica (foxtail millet) (Eukaryotes > Plants > Monocots > Grass family)
The steps and any description are KEGG's general ones. This genome's genes are matched to them by orthology.
Class: Genetic Information Processing > Transcription

After transcription, eukaryotic mRNA precursors contain protein-coding exons and noncoding introns. In the following splicing, introns are excised and exons are joined by a macromolecular complex, the spliceosome. The standard spliceosome is made up of five small nuclear ribonucleoproteins (snRNPs), U1, U2, U4, U5, and U6 snRNPs, and several spliceosome-associated proteins (SAPs). Spliceosomes are not a simple stable complex, but a dynamic family of particles that assemble on the mRNA precursor and help fold it into a conformation that allows transesterification to proceed. Various spliceosome forms (e.g. A-, B- and C-complexes) have been identified.

## Genes
101756394: DEAD-box ATP-dependent RNA helicase 42 [K12811; EC 5.6.2.7]
101779223: DEAD-box ATP-dependent RNA helicase 15 [K12812; EC 5.6.2.7]
101753358: DEAD-box ATP-dependent RNA helicase 15 isoform X1 [K12812; EC 5.6.2.7]
101762541: pre-mRNA-splicing factor ATP-dependent RNA helicase DEAH1 [K12813; EC 5.6.2.6]
101757167: pre-mRNA-splicing factor ATP-dependent RNA helicase DEAH1-like [K12813; EC 5.6.2.6]
101771162: pre-mRNA-splicing factor ATP-dependent RNA helicase DEAH7 [K12815; EC 5.6.2.6]
101754471: pre-mRNA-processing factor 17 [K12816]
101781549: pre-mRNA-splicing factor 18 [K12817]
101754181: pre-mRNA-splicing factor 18 isoform X1 [K12817]
101768701: probable pre-mRNA-splicing factor ATP-dependent RNA helicase DEAH5 [K12818; EC 5.6.2.6]
101752692: pre-mRNA-splicing factor ATP-dependent RNA helicase DEAH10 isoform X1 [K12818; EC 5.6.2.6]
101763658: probable pre-mRNA-splicing factor ATP-dependent RNA helicase DEAH5 [K12818; EC 5.6.2.6]
101770641: probable pre-mRNA-splicing factor ATP-dependent RNA helicase DEAH4 [K12818; EC 5.6.2.6]
101780617: ATP-dependent RNA helicase DEAH11, chloroplastic [K12818; EC 5.6.2.6]
101763020: pre-mRNA-splicing factor SLU7 [K12819]
101781604: pre-mRNA-splicing factor SLU7 [K12819]
101772830: probable pre-mRNA-splicing factor ATP-dependent RNA helicase DEAH3 [K12820; EC 5.6.2.6]
101764245: small nuclear ribonucleoprotein-associated protein B [K11086]
101753973: small nuclear ribonucleoprotein SmD1a-like [K11087]
101769681: small nuclear ribonucleoprotein SmD1a [K11087]
101773205: small nuclear ribonucleoprotein Sm D2 [K11096]
101753289: small nuclear ribonucleoprotein Sm D2 [K11096]
101757502: small nuclear ribonucleoprotein Sm D2 isoform X1 [K11096]
101760317: small nuclear ribonucleoprotein SmD3b [K11088]
101782551: small nuclear ribonucleoprotein SmD3b [K11088]
101786093: small nuclear ribonucleoprotein E [K11097]
101769645: probable small nuclear ribonucleoprotein F [K11098]
101776784: probable small nuclear ribonucleoprotein F isoform X1 [K11098]
101752518: probable small nuclear ribonucleoprotein G [K11099]
101770011: probable small nuclear ribonucleoprotein G [K11099]
101754467: U1 small nuclear ribonucleoprotein 70 kDa [K11093]
101782811: U1 small nuclear ribonucleoprotein 70 kDa [K11093]
101784118: U1 small nuclear ribonucleoprotein A [K11091]
101781526: U1 small nuclear ribonucleoprotein C-1 [K11095]
101759396: pre-mRNA-processing protein 40A [K12821]
101768993: RNA-binding protein 25 isoform X1 [K12822]
101780705: DEAD-box ATP-dependent RNA helicase 40 isoform X1 [K12823; EC 5.6.2.7]
101773131: DEAD-box ATP-dependent RNA helicase 30 [K12823; EC 5.6.2.7]
101769498: DEAD-box ATP-dependent RNA helicase 14 isoform X1 [K12823; EC 5.6.2.7]
101768408: DEAD-box ATP-dependent RNA helicase 20 [K12823; EC 5.6.2.7]
101778221: DEAD-box ATP-dependent RNA helicase 40 isoform X1 [K12823; EC 5.6.2.7]
101772674: pre-mRNA-processing protein 40C [K12824]
111257411: LOW QUALITY PROTEIN: transcription initiation factor TFIID subunit 15b [K13098]
101777686: U2 small nuclear ribonucleoprotein A' [K11092]
101755277: U2 small nuclear ribonucleoprotein B'' [K11094]
101756107: probable splicing factor 3A subunit 1 [K12825]
101784850: splicing factor 3A subunit 2 [K12826]
101786611: splicing factor SF3a60 homolog [K12827]
101780167: splicing factor 3B subunit 1 [K12828]
101776662: splicing factor 3B subunit 2 [K12829]
101764601: splicing factor 3B subunit 2 [K12829]
101762062: spliceosome-associated protein 130 A [K12830]
101783697: splicing factor 3B subunit 3 isoform X1 [K12830]
101756902: spliceosome-associated protein 130 A [K12830]
101782990: spliceosome-associated protein 49 [K12831]
101777550: splicing factor 3B subunit 4 isoform X1 [K12831]
101764582: splicing factor 3B subunit 4 [K12831]
101780752: uncharacterized protein At4g14342 [K12832]
101758296: uncharacterized protein At4g14342 [K12832]
101752964: splicing factor 3B subunit 6-like protein [K12833]
101785173: PHD finger-like domain-containing protein 5B isoform X2 [K12834]
101779434: PHD finger-like domain-containing protein 5B [K12834]
101782545: DEAD-box ATP-dependent RNA helicase 24 [K12835; EC 5.6.2.7]
101771411: splicing factor U2af small subunit A [K12836]
101770737: splicing factor U2af small subunit B [K12836]
101772388: splicing factor U2af small subunit B [K12836]
101753694: splicing factor U2af small subunit B [K12836]
101768495: splicing factor U2af large subunit B isoform X1 [K12837]
101757002: splicing factor U2af large subunit A [K12837]
101753519: splicing factor U2af large subunit B [K12837]
101764907: survival of motor neuron-related-splicing factor 30 isoform X1 [K12839]
101765137: DNA-damage-repair/toleration protein DRT111, chloroplastic [K12840]
101758144: protein RRC1 isoform X1 [K12842]
101772598: sm-like protein LSM2 [K12621]
101756253: sm-like protein LSM3B [K12622]
101757263: sm-like protein LSM3B [K12622]
101758941: probable U6 snRNA-associated Sm-like protein LSm4 [K12623]
101755385: sm-like protein LSM5 [K12624]
101778158: U6 snRNA-associated Sm-like protein LSm6 [K12625]
101773310: U6 snRNA-associated Sm-like protein LSm6 [K12625]
101776421: sm-like protein LSM7 [K12626]
101783736: sm-like protein LSM8 [K12627]
101774922: protein RDM16 [K12843]
101782686: U4/U6 small nuclear ribonucleoprotein PRP4-like protein [K12662]
101753371: peptidyl-prolyl cis-trans isomerase CYP22 [K09567; EC 5.2.1.8]
101784211: U4/U6 small nuclear ribonucleoprotein Prp31 homolog [K12844]
101774137: U4/U6 small nuclear ribonucleoprotein Prp31 homolog [K12844]
101781743: NHP2-like protein 1 [K12845]
101757468: U4/U6.U5 small nuclear ribonucleoprotein 27 kDa protein [K12846]
101783637: U4/U6.U5 tri-snRNP-associated protein 2 [K12847]
101761035: SART-1 family protein DOT2 [K11984]
101775097: zinc finger matrin-type protein 2 isoform X3 [K12848]
101758819: pre-mRNA-splicing factor 38 isoform X1 [K12849]
101786110: LOW QUALITY PROTEIN: pre-mRNA-splicing factor 38-like [K12849]
101757682: pre-mRNA splicing factor SR-like 1 [K12850]
101763617: pre-mRNA splicing factor SR-like 1 isoform X1 [K12850]
101752842: 110 kDa U5 small nuclear ribonucleoprotein component CLO [K12852]
101772985: DExH-box ATP-dependent RNA helicase DExH12 [K12854; EC 5.6.2.6]
101774711: protein STABILIZED1 [K12855]
101780669: pre-mRNA-processing-splicing factor 8A [K12856]
101767192: U5 small nuclear ribonucleoprotein 40 kDa protein [K12857]
101765937: DEAD-box ATP-dependent RNA helicase 21 [K12858; EC 5.6.2.7]
101755910: thioredoxin-like protein YLS8 [K12859]
101767101: thioredoxin-like protein YLS8 isoform X1 [K12859]
101764315: thioredoxin-like protein YLS8 [K12859]
101758437: thioredoxin-like protein YLS8 [K12859]
101784568: pre-mRNA-processing factor 19 [K10599; EC 2.3.2.27]
101781581: cell division cycle 5-like protein [K12860]
101774923: cell division cycle 5-like protein [K12860]
101774483: pre-mRNA-splicing factor SPF27 homolog [K12861]
101769468: protein pleiotropic regulatory locus 1 [K12862]
101770536: protein CWC15 homolog isoform X1 [K12863]
101760741: beta-catenin-like protein 1 [K12864]
101770657: stromal 70 kDa heat shock-related protein, chloroplastic [K03283]
101774685: stromal 70 kDa heat shock-related protein, chloroplastic [K03283]
101785219: probable mediator of RNA polymerase II transcription subunit 37c [K03283]
101756252: heat shock 70 kDa protein [K03283]
101777821: probable mediator of RNA polymerase II transcription subunit 37c [K03283]
101764302: heat shock cognate 70 kDa protein 2 [K03283]
101764060: probable mediator of RNA polymerase II transcription subunit 37c [K03283]
101765676: heat shock cognate 70 kDa protein [K03283]
101775632: heat shock cognate 70 kDa protein [K03283]
111258244: heat shock cognate 70 kDa protein 2-like [K03283]
101786616: E3 ubiquitin-protein ligase Smurf1 isoform X1 [K12865]
101762610: SNW/SKI-interacting protein [K06063]
101777580: SNW/SKI-interacting protein-like [K06063]
101775476: pre-mRNA-splicing factor SYF1 [K12867]
101774327: pre-mRNA-splicing factor syf2 [K12868]
101761765: crooked neck-like protein 1 [K12869]
101771992: crooked neck-like protein 1 [K12869]
101755311: pre-mRNA-splicing factor ISY1 homolog [K12870]
101781654: peptidyl-prolyl cis-trans isomerase CYP18-2 [K12733; EC 5.2.1.8]
101762848: coiled-coil domain-containing protein 12 [K12871]
101775662: zinc finger CCCH domain-containing protein 40 [K12872]
101773467: protein BUD31 homolog 2 [K12873]
101767621: protein BUD31 homolog 1 [K12873]
101784848: intron-binding protein aquarius [K12874]
101758731: uncharacterized protein LOC101758731 isoform X1 [K12875]
101756757: apoptotic chromatin condensation inducer in the nucleus [K12875]
101758423: eukaryotic initiation factor 4A-III homolog A [K13025; EC 5.6.2.7]
101774955: RNA-binding protein Y14A [K12876]
101760799: RNA-binding protein Y14B [K12876]
101779089: RNA-binding protein Y14A [K12876]
101774134: protein mago nashi homolog 1 [K12877]
101759099: protein mago nashi homolog 1 [K12877]
101786851: THO complex subunit 1 [K12878]
101755033: THO complex subunit 2 [K12879]
101755743: THO complex subunit 3 [K12880]
101777845: THO complex subunit 4D isoform X1 [K12881]
101757827: THO complex subunit 4A isoform X1 [K12881]
101785030: THO complex subunit 4B [K12881]
101753852: THO complex subunit 4D [K12881]
101768390: THO complex subunit 4A [K12881]
101767718: LOW QUALITY PROTEIN: nuclear cap-binding protein subunit 1 [K12882]
101783000: nuclear cap-binding protein subunit 2 [K12883]
101770183: glycine-rich RNA-binding protein 3, mitochondrial [K12741]
101768205: glycine-rich RNA-binding protein 3, mitochondrial [K12741]
101773770: glycine-rich RNA-binding protein 4, mitochondrial [K12741]
101775949: heterogeneous nuclear ribonucleoprotein A3 homolog 2 [K12741]
101772848: UBP1-associated protein 2A [K12741]
101763000: UBP1-associated protein 2C [K12741]
101770062: heterogeneous nuclear ribonucleoprotein 1 [K12741]
101780469: UBP1-associated protein 2B [K12741]
101776944: heterogeneous nuclear ribonucleoprotein 1 [K12741]
101767138: glycine-rich RNA-binding protein GRP2A [K12741]
111257982: UBP1-associated proteins 1A-like [K12741]
111258143: UBP1-associated protein 2B-like [K12741]
101773940: serine/arginine-rich splicing factor SR30 isoform X1 [K12890]
101768233: serine/arginine-rich-splicing factor SR34 [K12890]
101777438: serine/arginine-rich splicing factor SR34A [K12890]
101752931: serine/arginine-rich splicing factor SC35 isoform X1 [K12891]
101780528: serine/arginine-rich splicing factor SC35 [K12891]
101766691: serine/arginine-rich splicing factor SC35 [K12891]
101773686: serine/arginine-rich splicing factor RS40 isoform X1 [K12893]
101772434: serine/arginine-rich splicing factor RS31 [K12893]
101760211: serine/arginine-rich splicing factor RS31 [K12893]
101774638: serine/arginine-rich splicing factor RSZ23 [K12896]
101767637: serine/arginine-rich splicing factor RSZ21A [K12896]
101766798: serine/arginine-rich splicing factor RS2Z32 [K12896]
101759429: serine/arginine-rich splicing factor RS2Z32 [K12896]
101760091: serine/arginine-rich splicing factor RS2Z33 [K12896]
101769473: serine/arginine-rich splicing factor RSZ21A [K12896]
101769424: serine/arginine-rich splicing factor RS2Z33-like [K12896]
101769484: serine/arginine-rich splicing factor SR45a [K12897]
101766144: serine/arginine-rich splicing factor SR45a [K12897]
101771717: serine/arginine-rich SC35-like splicing factor SCL30 [K12900]
101777791: serine/arginine-rich SC35-like splicing factor SCL33 [K12900]
101769447: serine/arginine-rich SC35-like splicing factor SCL30 isoform X1 [K12900]
101778930: serine/arginine-rich SC35-like splicing factor SCL33 [K12900]
101761877: serine/arginine-rich SC35-like splicing factor SCL28 [K12900]
